A KEGG organism pathway
Organism: Leptonychotes weddellii (Weddell seal) (Eukaryotes > Animals > Mammals > Carnivora)
Derived from the reference map by orthology, which does not show that the pathway is active here.

Interactions and regulation (reference wiring, genes placed by orthology)
* FABP2 binds Fatty acid.
* FABP1 binds Fatty acid.

Genes
* ACAT1 (102731405): acetyl-CoA acetyltransferase, mitochondrial [K00626; EC 2.3.1.9]
* ACAT2 (102742485): acetyl-CoA acetyltransferase, cytosolic [K00626; EC 2.3.1.9]
* PLA2G1B (102725732): phospholipase A2 [K01047; EC 3.1.1.4]
* PLA2G12B (102725882): group XIIB secretory phospholipase A2-like protein isoform X1 [K01047; EC 3.1.1.4]
* PLA2G2D (102734445): group IID secretory phospholipase A2-like isoform X1 [K01047; EC 3.1.1.4]
* PLA2G2E (102734737): group IIE secretory phospholipase A2 [K01047; EC 3.1.1.4]
* PLA2G3 (102739977): group 3 secretory phospholipase A2 [K01047; EC 3.1.1.4]
* PLA2G12A (102741726): group XIIA secretory phospholipase A2 [K01047; EC 3.1.1.4]
* PLA2G5 (102745430): calcium-dependent phospholipase A2 [K01047; EC 3.1.1.4]
* PLA2G2F (102745741): group IIF secretory phospholipase A2 [K01047; EC 3.1.1.4]
* PLA2G2C (102746056): LOW QUALITY PROTEIN: putative inactive group IIC secretory phospholipase A2 [K01047; EC 3.1.1.4]
* 102748012: group 10 secretory phospholipase A2 [K01047; EC 3.1.1.4]
* PLPP3 (102725915): phospholipid phosphatase 3 [K01080; EC 3.1.3.4, 3.1.3.113, 3.1.3.114, 3.1.3.115]
* PLPP2 (102730545): phospholipid phosphatase 2 isoform X1 [K01080; EC 3.1.3.4, 3.1.3.113, 3.1.3.114, 3.1.3.115]
* PLPP1 (102749851): phospholipid phosphatase 1 isoform X2 [K01080; EC 3.1.3.4, 3.1.3.113, 3.1.3.114, 3.1.3.115]
* ABCA1 (102740136): ATP-binding cassette, subfamily A (ABC1), member 1 [K05641]
* ABCG5 (102742730): ATP-binding cassette, subfamily G (WHITE), member 5 (sterolin 1) [K05683]
* ABCG8 (102742441): LOW QUALITY PROTEIN: ATP-binding cassette sub-family G member 8 [K05684]
* CD36 (102744985): platelet glycoprotein 4 [K06259]
* SLC27A1 (102738626): solute carrier family 27 (fatty acid transporter), member 1/4 [K08745; EC 6.2.1.-]
* SLC27A4 (102746417): solute carrier family 27 (fatty acid transporter), member 1/4 [K08745; EC 6.2.1.-]
* FABP1 (102734895): fatty acid-binding protein 1, liver [K08750]
* FABP2 (102726010): fatty acid-binding protein 2, intestinal [K08751]
* APOA1 (102732504): apolipoprotein A-I [K08757]
* APOA4 (102741332): apolipoprotein A-IV [K08760]
* DGAT1 (102741832): diacylglycerol O-acyltransferase 1 isoform X2 [K11155; EC 2.3.1.20, 2.3.1.75, 2.3.1.76]
* DGAT2 (102734307): diacylglycerol O-acyltransferase 2 [K11160; EC 2.3.1.20, 2.3.1.75]
* CEL (102739417): bile salt-activated lipase [K12298; EC 3.1.1.3, 3.1.1.13]
* AGPAT1 (102730256): 1-acyl-sn-glycerol-3-phosphate acyltransferase alpha [K13509; EC 2.3.1.51]
* AGPAT2 (102746719): 1-acyl-sn-glycerol-3-phosphate acyltransferase beta isoform X1 [K13509; EC 2.3.1.51]
* SCARB1 (102742812): scavenger receptor class B member 1 isoform X1 [K13885]
* PNLIP (102731046): pancreatic triacylglycerol lipase [K14073; EC 3.1.1.3]
* PNLIPRP1 (102736118): inactive pancreatic lipase-related protein 1 [K14074; EC 3.1.1.3]
* 102749888: pancreatic lipase-related protein 2 [K14075; EC 3.1.1.3]
* LIPF (102744006): gastric triacylglycerol lipase isoform X1 [K14452; EC 3.1.1.3]
* GOT2 (102749648): aspartate aminotransferase, mitochondrial [K14455; EC 2.6.1.1]
* MOGAT3 (102747276): 2-acylglycerol O-acyltransferase 3 [K14456; EC 2.3.1.20, 2.3.1.22]
* MOGAT2 (102733998): 2-acylglycerol O-acyltransferase 2 [K14457; EC 2.3.1.22]
* CLPS (102747582): colipase [K14460]
* NPC1L1 (102726899): Niemann-Pick C1-like protein 1 [K14461]
* APOB (102735301): apolipoprotein B-100 [K14462]
* MTTP (102735714): microsomal triglyceride transfer protein large subunit [K14463]

This pathway is Fat digestion and absorption - Leptonychotes weddellii (Weddell seal).
KEGG pathway lww04975
Class: Organismal Systems > Digestive system
